# Cyanoamino acid metabolism - Anoxybacillus ayderensis
KEGG pathway aayd00460
Organism: Anoxybacillus ayderensis (Prokaryotes > Bacteria > Bacilli > Anoxybacillus)
Derived from the reference map by orthology, which does not show that the pathway is active here.
Only part of this genome's gene assignments is listed here.
Class: Metabolism > Metabolism of other amino acids

Reactions:
  L-Asparagine => L-Aspartate. L-Asparagine + H2O <=> L-Aspartate + Ammonia (R00485, EC 3.5.1.1). Catalysed by L-asparaginase: B379_02615.
  Glycine <=> L-Serine. 5,10-Methylenetetrahydrofolate + Glycine + H2O <=> Tetrahydrofolate + L-Serine (R00945, EC 2.1.2.1). Catalysed by glycine hydroxymethyltransferase: B379_07590.
